A KEGG organism pathway
Organism: Nocardia nova (Prokaryotes > Bacteria > Actinomycetota > Nocardia)
Projected from a reference pathway through KEGG orthologs, so not all of it need apply to this organism.

Interactions and regulation (reference wiring, genes placed by orthology):
  Key: -> activation, -| inhibition, => induced expression, =| repressed expression, --- binding, -+- dissociation, ..> indirect effect, -/- lost interaction, ... state change.
  NONO_c74070 [nagZ] -| NONO_c32350 [blaI] (indirect effect)
  NONO_c32350 [blaI] =| NONO_c02500 [penP]
  NONO_c02500 [penP] -| beta-Lactam antibiotics
  beta-Lactam antibiotics -| penA
  beta-Lactam antibiotics -> NONO_c32340 [blaR1]
  NONO_c32340 [blaR1] -| NONO_c32350 [blaI]

Genes:
  NONO_c74070: putative glycosyl hydrolase [K01207; EC 3.2.1.52]
  NONO_c32340: hypothetical protein [K02172]
  NONO_c32350: putative transcriptional regulator [K02171]
  NONO_c02500: putative beta-lactamase [K17836; EC 3.5.2.6]
  penA (NONO_c23620): penicillin-binding protein 2 [K03587; EC 3.4.16.4]

Name of this pathway: beta-Lactam resistance - Nocardia nova
KEGG pathway nno01501
Class: Human Diseases > Drug resistance: antimicrobial

The beta-lactam antibiotics are the most widely used group of antibiotics, which exert their effect by interfering with the structural crosslinking of peptidoglycans in bacterial cell walls. Over the past decades, a rapid increase in the number of beta-lactam-resistant clinical isolates is observed. Bacterial resistance to beta-lactam antibiotics can be achieved by any of the following strategies: producing inactivating enzymes called beta-lactamases, altering the beta-lactam targets of penicillin-binding proteins (PBPs), reducing transport of beta-lactams into the periplasmic space via changes in porins, and using the mechanisms for exclusion of beta-lactams by way of efflux pumps. Resistance may result from intrinsic properties of organisms, through gene mutations, and through plasmid- and transposon-specified genes.

Modules complete in this genome:
  beta-Lactam resistance, Bla system (M00627)
